One subsystem of Minicystis-rosea (paromita98/RECONSTRUCTION-OF-GENOME-SCALE-METABOLIC-MODEL), a genome-scale metabolic model of Minicystis rosea: 4 reactions and 5 genes.

- ATP + CoA + Succinylbenzoate => H+ + AMP + PPi + Succinylbenzoyl-CoA in the cytosol. O-Succinylbenzoate:CoA ligase (AMP-forming) (EC 6.2.1.26), encoded by NZ_CP016211_1_13304001_13305551 or NZ_CP016211_1_3178756_3177104 or NZ_CP016211_1_4373654_4372296.
- Succinylbenzoyl-CoA => CoA + 1-4-Dihydroxy-2-naphthoate in the cytosol. O-Succinylbenzoyl-CoA 1,4-dihydroxy-2-naphthoate-lyase (EC 4.1.3.36), encoded by NZ_CP016211_1_2472758_2471895.
- H+ + Succinylbenzoyl-CoA => H2O + 1,4-Dihydroxy-2-naphthoyl-CoA in the cytosol. 4-(2-carboxyphenyl)-4-oxobutanoyl-CoA dehydratase (cyclizing) (EC 4.1.3.36), encoded by NZ_CP016211_1_2472758_2471895.
- H+ + 2-Oxoglutarate + Isochorismate => CO2 + 2-Succinyl-5-enolpyruvyl-6-hydroxy-3-cyclohexene-1-carboxylate in the cytosol. 2-succinyl-5-enolpyruvyl-6-hydroxy-3-cyclohexene-1-carboxylate synthase (EC 2.2.1.9), encoded by NZ_CP016211_1_4377521_4375827.

Subsystem: 2-carboxy-1,4-naphthoquinol biosynthesis